Glutathione metabolism - Occallatibacter riparius
KEGG pathway orp00480
Organism: Occallatibacter riparius (Prokaryotes > Bacteria > Acidobacteriota > Occallatibacter)
Derived from the reference map by orthology, which does not show that the pathway is active here.
Only part of this genome's gene assignments is listed here.
Class: Metabolism > Metabolism of other amino acids

[Reactions]
  Glutathione => Glutathione disulfide. Hydrogen peroxide + 2 Glutathione <=> Glutathione disulfide + 2 H2O (R00274, EC 1.11.1.9). Catalysed by glutathione peroxidase: MOP44_05300, MOP44_24030.
  Glutathione => Cys-Gly + L-Glutamate. Glutathione + H2O <=> Cys-Gly + L-Glutamate (R00494, EC 3.4.19.13). Catalysed by gamma-glutamyltranspeptidase / glutathione hydrolase: ggt (MOP44_07680).
  Cys-Gly => Glycine + L-Cysteine. Cys-Gly + H2O <=> L-Cysteine + Glycine (R00899, EC 3.4.11.1). Catalysed by leucyl aminopeptidase: MOP44_25385.
  Glutathione + L-Amino acid => (5-L-Glutamyl)-L-amino acid + Cys-Gly. Glutathione + L-Amino acid <=> Cys-Gly + (5-L-Glutamyl)-L-amino acid (R01262, EC 2.3.2.2). Catalysed by gamma-glutamyltranspeptidase / glutathione hydrolase: ggt.
  R-S-Glutathione => R-S-Cysteinylglycine + L-Glutamate. R-S-Glutathione + H2O <=> R-S-Cysteinylglycine + L-Glutamate (R03916, EC 2.3.2.2). Catalysed by gamma-glutamyltranspeptidase / glutathione hydrolase: ggt.
  R-S-Cysteinylglycine => S-Substituted L-cysteine + Glycine. R-S-Cysteinylglycine + H2O <=> S-Substituted L-cysteine + Glycine (R04951, EC 3.4.11.1). Catalysed by leucyl aminopeptidase: MOP44_25385.
  NADP+ => NADPH. 6-Phospho-D-gluconate + NADP+ <=> D-Ribulose 5-phosphate + CO2 + NADPH + H+ (R01528, EC 1.1.1.44). Catalysed by 6-phosphogluconate dehydrogenase: gnd (MOP44_05965).
  NADP+ => NADPH. beta-D-Glucose 6-phosphate + NADP+ <=> D-Glucono-1,5-lactone 6-phosphate + NADPH + H+ (R02736, EC 1.1.1.363, 1.1.1.49). Catalysed by glucose-6-phosphate 1-dehydrogenase: zwf (MOP44_05970).
